Heme A biosynthesis in Litoreibacter albidus

Class: Porphyrin-containing compound metabolism. Proteins placed by automatic annotation (unreviewed entries).

Sub-pathway: heme A from heme O
Step 1 of 1: heme a synthase (EC 1.17.99.9). Genes: ctaA (SAMN04488001_1172, A0A1H2TI59)
  Fe(II)-heme o + 2 A + H2O = Fe(II)-heme a + 2 AH2 [RHEA:63388]
